L-serine biosynthesis in Dehalogenimonas etheniformans

Class: Amino-acid biosynthesis. Proteins placed by automatic annotation (unreviewed entries).

Sub-pathway: L-serine from 3-phospho-D-glycerate
Step 1 of 3: phosphoglycerate dehydrogenase (EC 1.1.1.95); 2-oxoglutarate reductase (EC 1.1.1.399). Genes: JP09_003210 (A0A2P5P9A7)
  (2R)-3-phosphoglycerate + NAD(+) = 3-phosphooxypyruvate + NADH + H(+) [RHEA:12641]
  (R)-2-hydroxyglutarate + NAD(+) = 2-oxoglutarate + NADH + H(+) [RHEA:49612]
